Solute transport > carrier-mediated transport > CPA superfamily
Lupinus albus, MapMan bin assignment (PLAZA 5.0)

Identifier: 24.2.8
Parent bin: Solute transport > carrier-mediated transport
Child terms with annotated genes: Solute transport > carrier-mediated transport > CPA superfamily > CPA-1 family (10); Solute transport > carrier-mediated transport > CPA superfamily > CPA-2 family (50)

Solute transport > carrier-mediated transport > CPA superfamily > CPA-1 family (10):
- Lalb_Chr18g0057591
- Lalb_Chr02g0143121
- Lalb_Chr12g0196441
- Lalb_Chr06g0163341
- Lalb_Chr20g0116201
- Lalb_Chr21g0310831
- Lalb_Chr02g0148551
- Lalb_Chr04g0261011
- Lalb_Chr13g0293001
- Lalb_Chr20g0119781

Solute transport > carrier-mediated transport > CPA superfamily > CPA-2 family (50):
- Lalb_Chr01g0000871
- Lalb_Chr01g0008861
- Lalb_Chr01g0019271
- Lalb_Chr03g0024381
- Lalb_Chr03g0032491
- Lalb_Chr03g0033031
- Lalb_Chr03g0033861
- Lalb_Chr05g0223611
- Lalb_Chr05g0224351
- Lalb_Chr05g0224361
- Lalb_Chr07g0181521
- Lalb_Chr07g0184371
- Lalb_Chr08g0230391
- Lalb_Chr08g0230401
- Lalb_Chr08g0231451
- Lalb_Chr08g0231471
- Lalb_Chr08g0231481
- Lalb_Chr08g0231711
- Lalb_Chr08g0238301
- Lalb_Chr09g0327001
- Lalb_Chr09g0332731
- Lalb_Chr10g0097211
- Lalb_Chr10g0102851
- Lalb_Chr11g0068501
- Lalb_Chr11g0075111
- Lalb_Chr11g0075121
- Lalb_Chr12g0200441
- Lalb_Chr13g0296611
- Lalb_Chr14g0364591
- Lalb_Chr14g0367751
- Lalb_Chr15g0083261
- Lalb_Chr15g0083301
- Lalb_Chr15g0083311
- Lalb_Chr17g0345441
- Lalb_Chr17g0345451
- Lalb_Chr17g0346991
- Lalb_Chr18g0048381
- Lalb_Chr18g0048391
- Lalb_Chr18g0051391
- Lalb_Chr18g0051401
- Lalb_Chr18g0051431
- Lalb_Chr18g0051441
- Lalb_Chr18g0060001
- Lalb_Chr18g0061061
- Lalb_Chr19g0125671
- Lalb_Chr19g0127041
- Lalb_Chr20g0107951
- Lalb_Chr23g0277121
- Lalb_Chr23g0277151
- Lalb_Chr25g0282941
